D-glycero-D-manno-heptose 7-phosphate biosynthesis in Samsonia erythrinae

Class: Carbohydrate biosynthesis. Proteins placed by automatic annotation (unreviewed entries).

Sub-pathway: D-glycero-alpha-D-manno-heptose 7-phosphate and D-glycero-beta-D-manno-heptose 7-phosphate from sedoheptulose 7-phosphate
Step 1 of 1: D-sedoheptulose-7-phosphate isomerase (EC 5.3.1.28). Genes: gmhA (EDC54_11521, A0A4R3VHJ3)
  2 D-sedoheptulose 7-phosphate = D-glycero-alpha-D-manno-heptose 7-phosphate + D-glycero-beta-D-manno-heptose 7-phosphate [RHEA:27489]
